Organism: Haliovirga abyssi IC12, genome GCF_030295325.1 (Fusobacteriota); 1 of 2 orthologous groups of one pathway present.

- AdhE, Succinate-semialdehyde dehydrogenase (COG1012; EC 1.2.1.16): RDY08_RS05565 (WP_307903387.1, 489 aa), RDY08_RS08155 (WP_307903878.1, 863 aa)
  (1) succinate semialdehyde + NADP(+) + H2O = succinate + NADPH + 2 H(+). (2) succinate semialdehyde + NAD(+) + H2O = succinate + NADH + 2 H(+)
Not found in this genome: PutA (COG0506)

Pathway or system: Proline degradation.
